# Phenylalanine metabolism - Alteromonas naphthalenivorans
KEGG pathway alt00360
Organism: Alteromonas naphthalenivorans (Prokaryotes > Bacteria > other Gammaproteobacteria > Alteromonas)
Derived from the reference map by orthology, which does not show that the pathway is active here.
Class: Metabolism > Amino acid metabolism

Reactions
- Phenylpyruvate <=> L-Phenylalanine. L-Phenylalanine + 2-Oxoglutarate <=> Phenylpyruvate + L-Glutamate (R00694, EC 2.6.1.1, 2.6.1.9). Catalysed by aspartate aminotransferase: ambt_09075; histidinol-phosphate aminotransferase: ambt_00855, ambt_06085, ambt_04665.
- Phenylpyruvate => 2-Hydroxyphenylacetate. Phenylpyruvate + Oxygen <=> 2-Hydroxyphenylacetate + CO2 (R01372, EC 1.13.11.27). Catalysed by 4-hydroxyphenylpyruvate dioxygenase: ambt_11005.
- D-Phenylalanine <=> Phenylpyruvate. D-Phenylalanine + 2-Oxoglutarate <=> Phenylpyruvate + D-Glutamate (R01582, EC 2.6.1.21). Catalysed by D-alanine transaminase: ambt_09200.
- 2-Phenylacetamide => Phenylacetic acid. 2-Phenylacetamide + H2O <=> Phenylacetic acid + Ammonia (R02540, EC 3.5.1.4). Catalysed by amidase: ambt_21085, ambt_10735.
- L-Phenylalanine => 2-Phenylacetamide. L-Phenylalanine + Oxygen <=> 2-Phenylacetamide + CO2 (R00698, EC 1.11.1.21). Catalysed by catalase-peroxidase: ambt_00425, ambt_00900.
- L-Phenylalanine => L-Tyrosine. Tetrahydrobiopterin + L-Phenylalanine + Oxygen <=> Dihydrobiopterin + L-Tyrosine + H2O (R01795, EC 1.14.16.1). Catalysed by phenylalanine-4-hydroxylase: phhA (ambt_13010).
